Organism: Halobacillus alkaliphilus. Proteins placed by automatic annotation (unreviewed entries).

Sub-pathway: (R)-pantoate from 3-methyl-2-oxobutanoate
Step 1 of 2: 3-methyl-2-oxobutanoate hydroxymethyltransferase (EC 2.1.2.11). Genes: panB (SAMN05216353_103108, A0A1I2K5H6)
  (6R)-5,10-methylene-5,6,7,8-tetrahydrofolate + 3-methyl-2-oxobutanoate + H2O = 2-dehydropantoate + (6S)-5,6,7,8-tetrahydrofolate [RHEA:11824]
Step 2 of 2: 2-dehydropantoate 2-reductase (EC 1.1.1.169). Genes: SAMN05216353_11517 (A0A1I2MYK8), SAMN05216353_1761 (A0A1I2TN19)
  (R)-pantoate + NADP(+) = 2-dehydropantoate + NADPH + H(+) [RHEA:16233]

Sub-pathway: beta-alanine from L-aspartate
Step 1 of 1: aspartate 1-decarboxylase (EC 4.1.1.11). Genes: panD (SAMN05216353_103106, A0A1I2K2X8)
  L-aspartate + H(+) = beta-alanine + CO2 [RHEA:19497]

Sub-pathway: (R)-pantothenate from (R)-pantoate and beta-alanine
Step 1 of 1: pantoate--beta-alanine ligase (AMP-forming) (EC 6.3.2.1). Genes: panC (SAMN05216353_103107, A0A1I2K2Y8)
  (R)-pantoate + beta-alanine + ATP = (R)-pantothenate + AMP + diphosphate + H(+) [RHEA:10912]

Pathway: (R)-pantothenate biosynthesis (cofactor biosynthesis) in Halobacillus alkaliphilus.
